O-Antigen repeat unit biosynthesis - Frondihabitans sucicola
KEGG pathway fsb00542
Organism: Frondihabitans sucicola (Prokaryotes > Bacteria > Actinomycetota > Frondihabitans)
Derived from the reference map by orthology, which does not show that the pathway is active here.
Class: Metabolism > Glycan biosynthesis and metabolism

## Genes
  GCM10025867_32860: undecaprenyl-phosphate alpha-N-acetylglucosaminyl 1-phosphate transferase [K02851; EC 2.7.8.33, 2.7.8.35]
